Gut microbiome atlas model msp_0880: Phenylalanine metabolism
Organism: unclassified Muribaculaceae (metagenomic species pangenome msp_0880)
3 reactions.
The model file names no subsystems; reactions are grouped by the subsystem or pathway that their identifiers have in BiGG, VMH, KEGG or MetaCyc, so a group may be only a fragment of its pathway.

1. L-Phenylalanine:2-oxoglutarate aminotransferase, EC 2.6.1.1, 2.6.1.1, 2.6.1.9, 2.6.1.5, 2.6.1.57, 2.6.1.58, 2.6.1.9
   2-Oxoglutarate + L-Phenylalanine ⇌ L-Glutamate + Phenylpyruvate  (cytosol)

2. S-Adenosyl-L-methionine:caffeoyl-CoA 3-O-methyltransferase, EC 2.1.1.104
   S-Adenosyl-L-methionine + Caffeoyl-CoA → S-Adenosyl-homocysteine + H+ + Feruloyl-CoA  (cytosol)

3. Phenylacetate:CoA ligase, EC 6.2.1.30
   ATP + CoA + PACT → PPi + AMP + Phenylacetyl-CoA  (cytosol)